# Phytohormone action > auxin > biosynthesis > indole-3-acetamide (IAM) pathway > indole-3-acetamide hydrolase

Organism: Glycine max
Source: MapMan bin assignment (PLAZA 5.0)

Genes assigned to this bin (2):
- LOC100780821 (amidase 1)
- LOC100807674 (amidase 1)

Identifier: 11.2.1.2.1
Parent bin: Phytohormone action > auxin > biosynthesis > indole-3-acetamide (IAM) pathway
